Pathway: Porphyrin metabolism - Xylanimonas protaetiae
KEGG pathway xya00860
Organism: Xylanimonas protaetiae (Prokaryotes > Bacteria > Actinomycetota > Xylanimonas)
Derived from the reference map by orthology, which does not show that the pathway is active here.
Class: Metabolism > Metabolism of cofactors and vitamins

## Heme biosynthesis, plants and bacteria, glutamate => heme (module M00121, partly present)
Step 1: L-Glutamate => L-Glutamyl-tRNA(Glu). tRNA(Glu) + L-Glutamate + ATP <=> L-Glutamyl-tRNA(Glu) + Diphosphate + AMP (R05578, EC 6.1.1.17). Catalysed by glutamyl-tRNA synthetase: ET471_00265.
Step 2: L-Glutamyl-tRNA(Glu) => (S)-4-Amino-5-oxopentanoate. L-Glutamyl-tRNA(Glu) + NADPH + H+ <=> (S)-4-Amino-5-oxopentanoate + tRNA(Glu) + NADP+ (R04109, EC 1.2.1.70). Catalysed by glutamyl-tRNA reductase: ET471_04555.
Step 3: (S)-4-Amino-5-oxopentanoate => 5-Aminolevulinate. 5-Aminolevulinate <=> (S)-4-Amino-5-oxopentanoate (R02272, EC 5.4.3.8). Catalysed by glutamate-1-semialdehyde 2,1-aminomutase: hemL (ET471_04590).
Step 4: 5-Aminolevulinate => Porphobilinogen. 2 5-Aminolevulinate <=> Porphobilinogen + 2 H2O (R00036, EC 4.2.1.24). Catalysed by porphobilinogen synthase: hemB (ET471_04585).
Step 5: Porphobilinogen => Hydroxymethylbilane. Reaction R00084. No gene is listed for this step.
Step 6: Hydroxymethylbilane => Uroporphyrinogen III. Hydroxymethylbilane <=> Uroporphyrinogen III + H2O (R03165, EC 4.2.1.75). Catalysed by uroporphyrinogen-III synthase: ET471_04580, ET471_13970.
Step 7: Uroporphyrinogen III => Coproporphyrinogen III. Uroporphyrinogen III <=> Coproporphyrinogen III + 4 CO2 (R03197, EC 4.1.1.37). Catalysed by uroporphyrinogen decarboxylase: hemE (ET471_04560).
Step 8: Coproporphyrinogen III => Protoporphyrinogen IX. Reaction R03220 or R06895. No gene is listed for this step.
Step 9: Protoporphyrinogen IX => Protoporphyrin. Protoporphyrinogen IX + 3 Oxygen <=> Protoporphyrin + 3 Hydrogen peroxide (R03222, EC 1.3.3.4). Catalysed by protoporphyrinogen/coproporphyrinogen III oxidase: ET471_04565.
Step 10: Protoporphyrin => Heme. Protoporphyrin + Fe2+ <=> Heme + 2 H+ (R00310, EC 4.98.1.1). Catalysed by protoporphyrin/coproporphyrin ferrochelatase: ET471_01925.

## Heme biosynthesis, bacteria, glutamyl-tRNA => coproporphyrin III => heme (module M00926, partly present)
Step 1: L-Glutamyl-tRNA(Glu) => (S)-4-Amino-5-oxopentanoate. Reaction R04109 (ET471_04555), as in step 2 of module M00121.
Step 2: (S)-4-Amino-5-oxopentanoate => 5-Aminolevulinate. Reaction R02272 (hemL), as in step 3 of module M00121.
Step 3: 5-Aminolevulinate => Porphobilinogen. Reaction R00036 (hemB), as in step 4 of module M00121.
Step 4: Porphobilinogen => Hydroxymethylbilane. Reaction R00084. No gene is listed for this step.
Step 5: Hydroxymethylbilane => Uroporphyrinogen III. Reaction R03165 (ET471_04580, ET471_13970), as in step 6 of module M00121.
Step 6: Uroporphyrinogen III => Coproporphyrinogen III. Reaction R03197 (hemE), as in step 7 of module M00121.
Step 7: Coproporphyrinogen III => Coproporphyrin III. Coproporphyrinogen III + 3 Oxygen <=> Coproporphyrin III + 3 Hydrogen peroxide (R04178, EC 1.3.3.15). Catalysed by protoporphyrinogen/coproporphyrinogen III oxidase: ET471_04565.
Step 8: Coproporphyrin III => Fe-coproporphyrin III. Fe-coproporphyrin III + 2 H+ <=> Coproporphyrin III + Fe2+ (R11329, EC 4.99.1.9). Catalysed by protoporphyrin/coproporphyrin ferrochelatase: ET471_01925.
Step 9: Fe-coproporphyrin III => Heme. Fe-coproporphyrin III + 2 Hydrogen peroxide <=> Heme + 2 CO2 + 4 H2O (R11522, EC 1.3.98.5). Catalysed by hydrogen peroxide-dependent heme synthase: ET471_01920.

## Further reactions
Uroporphyrinogen III => Precorrin 2. 2 S-Adenosyl-L-methionine + Uroporphyrinogen III <=> 2 S-Adenosyl-L-homocysteine + Precorrin 2 (R03194, EC 2.1.1.107). Catalysed by uroporphyrin-III C-methyltransferase: cobA (ET471_09030).
N1-(5-Phospho-alpha-D-ribosyl)-5,6-dimethylbenzimidazole => alpha-Ribazole. N1-(5-Phospho-alpha-D-ribosyl)-5,6-dimethylbenzimidazole + H2O <=> alpha-Ribazole + Orthophosphate (R04594, EC 3.1.3.73). Catalysed by ribonuclease H / adenosylcobalamin/alpha-ribazole phosphatase: ET471_16070.
Fe-coproporphyrin III => Heme. Fe-coproporphyrin III + 2 S-Adenosyl-L-methionine <=> Heme + 2 CO2 + 2 5'-Deoxyadenosine + 2 L-Methionine (R12002, EC 1.3.98.6). Catalysed by AdoMet-dependent heme synthase: ET471_04055.
Uroporphyrinogen I => Coproporphyrinogen I. Uroporphyrinogen I <=> Coproporphyrinogen I + 4 CO2 (R04972, EC 4.1.1.37). Catalysed by uroporphyrinogen decarboxylase: hemE.
Biliverdin => Bilirubin. Bilirubin + Oxidised coenzyme F420-(gamma-Glu)n <=> Biliverdin + Reduced coenzyme F420-(gamma-Glu)n (R12481, EC 1.3.98.-). Catalysed by F420H(2)-dependent biliverdin reductase: ET471_11945.
Heme => Heme O. Heme + H2O + trans,trans-Farnesyl diphosphate <=> Heme O + Diphosphate (R07411, EC 2.5.1.141). Catalysed by heme o synthase: ET471_13510.
Heme O => Heme A. Heme O + H2O + 2 Acceptor <=> Heme A + 2 Reduced acceptor (R07412, EC 1.17.99.9). Catalysed by heme a synthase: ET471_12295.
